UMP biosynthesis via de novo pathway in Mumia flava

Class: Pyrimidine metabolism. Proteins placed by automatic annotation (unreviewed entries).

Sub-pathway: (S)-dihydroorotate from bicarbonate
Step 1 of 3: carbamoyl-phosphate synthase (glutamine-hydrolyzing) (EC 6.3.5.5); glutaminase (EC 3.5.1.2). Genes: carA (CLV56_0049, A0A0B2B6R9)
  hydrogencarbonate + L-glutamine + 2 ATP + H2O = carbamoyl phosphate + L-glutamate + 2 ADP + phosphate + 2 H(+) [RHEA:18633]
  L-glutamine + H2O = L-glutamate + NH4(+) [RHEA:15889]
Step 1 of 3: carbamoyl-phosphate synthase (glutamine-hydrolyzing) (EC 6.3.5.5); carbamoyl-phosphate synthase (ammonia) (EC 6.3.4.16). Genes: carB (CLV56_0048, A0A0B2BBC5)
  hydrogencarbonate + L-glutamine + 2 ATP + H2O = carbamoyl phosphate + L-glutamate + 2 ADP + phosphate + 2 H(+) [RHEA:18633]
  hydrogencarbonate + NH4(+) + 2 ATP = carbamoyl phosphate + 2 ADP + phosphate + 2 H(+) [RHEA:18029]
Step 2 of 3: aspartate carbamoyltransferase (EC 2.1.3.2). Genes: pyrB (CLV56_0051, A0A0B2BBM0)
  carbamoyl phosphate + L-aspartate = N-carbamoyl-L-aspartate + phosphate + H(+) [RHEA:20013]
Step 3 of 3: dihydroorotase (EC 3.5.2.3). Genes: pyrC (CLV56_0050, A0A0B2B7F0)
  (S)-dihydroorotate + H2O = N-carbamoyl-L-aspartate + H(+) [RHEA:24296]

Sub-pathway: UMP from orotate
Step 1 of 2: orotate phosphoribosyltransferase (EC 2.4.2.10). Genes: pyrE (CLV56_1522, A0A0B2BTC0)
  orotidine 5'-phosphate + diphosphate = orotate + 5-phospho-alpha-D-ribose 1-diphosphate [RHEA:10380]
Step 2 of 2: orotidine-5'-phosphate decarboxylase (EC 4.1.1.23). Genes: pyrF (CLV56_0045, A0A2M9BD18)
  orotidine 5'-phosphate + H(+) = UMP + CO2 [RHEA:11596]

Not placed at a step:
Member. Genes: pyrD (CLV56_0046, A0A2M9BD13)
  (S)-dihydroorotate + A = orotate + AH2 [RHEA:18073]
